# Regulation of lipolysis in adipocytes - Mustela nigripes (black-footed ferret)
KEGG pathway mnp04923
Organism: Mustela nigripes (black-footed ferret) (Eukaryotes > Animals > Mammals > Carnivora)
Genes are placed on KEGG's reference pathway by orthology. The organism may not use every step.
Class: Organismal Systems > Endocrine system

Lipolysis in adipocytes, the hydrolysis of triacylglycerol (TAG) to release fatty acids (FAs) and glycerol for use by other organs as energy substrates, is a unique function of white adipose tissue. Lipolysis is under tight hormonal control. During fasting, catecholamines, by binding to Gs-coupled-adrenergic receptors (-AR), activate adenylate cyclase (AC) to increase cAMP and activate protein kinase A (PKA). PKA phosphorylates target protein such as hormone-sensitive lipase (HSL) and perilipin 1 (PLIN). PLIN phosphorylation is a key event in the sequential activation of TAG hydrolysis involving adipose triglyceride lipase (ATGL), HSL, and monoglyceride lipase (MGL). During the fed state, insulin, through activation of phosphodiesterase-3B (PDE-3B), inhibits catecholamine-induced lipolysis via the degradation of cAMP.

Interactions and regulation (reference wiring, genes placed by orthology):
* Key: -> activation, -| inhibition, => induced expression, =| repressed expression, --- binding, -+- dissociation, ..> indirect effect, -/- lost interaction, ... state change.
* Corticosterone => PNPLA2 (indirect effect)
* PNPLA2 --- ABHD5
* TSHB/CGA -> TSHR
* TSHR -> 132022063 [GNAS]/132022064 [GNAS]/132022829 [GNAS]
* 132022063 [GNAS]/132022064 [GNAS]/132022829 [GNAS] -> ADCY1 group (ADCY1, ADCY2, ADCY3, ADCY4, ADCY5, ADCY6, ADCY7, ADCY8, ADCY9)
* ADCY1 group -> 3',5'-Cyclic AMP
* 3',5'-Cyclic AMP -> PRKACB/PRKACA
* PRKACB/PRKACA -> PLIN1; LIPE (phosphorylation)
* L-Adrenaline -> ADRB1/ADRB2/ADRB3
* ADRB1/ADRB2/ADRB3 -> 132022063 [GNAS]/132022064 [GNAS]/132022829 [GNAS]
* L-Noradrenaline -> ADRB1/ADRB2/ADRB3
* CIDEC --- PLIN1
* FABP4 --- Fatty acid
* NPPA -> NPR1
* NPR1 -> 3',5'-Cyclic GMP
* 3',5'-Cyclic GMP -> PRKG1/PRKG2
* PRKG1/PRKG2 -> PLIN1; LIPE (phosphorylation)
* INS -> INSR
* INSR -> IRS1 group (IRS1, IRS2, IRS4, 132026555 [IRS3])
* INSR -> 132006200 [PLA2G16]/132019736 [PLA2G16] (indirect effect)
* INSR =| PNPLA2 (indirect effect)
* 132006200 [PLA2G16]/132019736 [PLA2G16] -> Arachidonate
* IRS1 group -> PIK3CD group (PIK3CD, PIK3CB, PIK3CA, PIK3R3, PIK3R2, PIK3R1)
* PIK3CD group -> AKT1/AKT2/AKT3 (indirect effect)
* AKT1/AKT2/AKT3 -> PDE3B
* Adenosine -> ADORA1
* ADORA1 -> GNAI3/GNAI2/GNAI1
* GNAI3/GNAI2/GNAI1 -| ADCY1 group
* Prostaglandin E2 -> PTGER3
* PTGER3 -> GNAI3/GNAI2/GNAI1
* NPY -> NPY1R
* NPY1R -> GNAI3/GNAI2/GNAI1

Genes:
* PTGS1 (132024447): prostaglandin G/H synthase 1 [K00509; EC 1.14.99.1]
* PIK3CD (132001008): phosphatidylinositol 4,5-bisphosphate 3-kinase catalytic subunit delta isoform isoform X1 [K00922; EC 2.7.1.153]
* PIK3CB (132010495): LOW QUALITY PROTEIN: phosphatidylinositol 4,5-bisphosphate 3-kinase catalytic subunit beta isoform [K00922; EC 2.7.1.153]
* PIK3CA (132012033): phosphatidylinositol 4,5-bisphosphate 3-kinase catalytic subunit alpha isoform [K00922; EC 2.7.1.153]
* MGLL (132011619): monoglyceride lipase isoform X1 [K01054; EC 3.1.1.23]
* PIK3R3 (132000809): phosphatidylinositol 3-kinase regulatory subunit gamma isoform X1 [K02649]
* PIK3R2 (132011173): phosphatidylinositol 3-kinase regulatory subunit beta [K02649]
* PIK3R1 (132028693): phosphatidylinositol 3-kinase regulatory subunit alpha isoform X1 [K02649]
* ADRB1 (132015398): beta-1 adrenergic receptor [K04141]
* ADRB2 (132028308): beta-2 adrenergic receptor [K04142]
* ADRB3 (132006460): beta-3 adrenergic receptor [K04143]
* NPY1R (132000650): neuropeptide Y receptor type 1 [K04204]
* TSHR (131998886): thyrotropin receptor [K04249]
* PTGER3 (132001012): prostaglandin E2 receptor EP3 subtype isoform X1 [K04260]
* ADORA1 (132025624): adenosine receptor A1 [K04265]
* PRKACB (132001064): cAMP-dependent protein kinase catalytic subunit beta isoform X1 [K04345; EC 2.7.11.11]
* PRKACA (132011072): cAMP-dependent protein kinase catalytic subunit alpha [K04345; EC 2.7.11.11]
* AKT1 (132000311): RAC-alpha serine/threonine-protein kinase [K04456; EC 2.7.11.1]
* AKT2 (132005674): RAC-beta serine/threonine-protein kinase isoform X1 [K04456; EC 2.7.11.1]
* AKT3 (132025379): RAC-gamma serine/threonine-protein kinase [K04456; EC 2.7.11.1]
* INS (132016807): insulin isoform X1 [K04526]
* INSR (132010913): insulin receptor isoform X1 [K04527; EC 2.7.10.1]
* GNAI3 (132001262): guanine nucleotide-binding protein G(i) subunit alpha-3 [K04630]
* GNAI2 (132011347): guanine nucleotide-binding protein G(i) subunit alpha-2 [K04630]
* GNAI1 (132015994): guanine nucleotide-binding protein G(i) subunit alpha-1 [K04630]
* 132022063: LOW QUALITY PROTEIN: guanine nucleotide-binding protein G(s) subunit alpha isoforms XLas-like [K04632]
* 132022064: guanine nucleotide-binding protein G(s) subunit alpha isoform X1 [K04632]
* 132022829: neuroendocrine secretory protein 55 [K04632]
* NPY (132015015): pro-neuropeptide Y [K05232]
* TSHB (132000667): thyrotropin subunit beta [K05251]
* IRS2 (132002951): insulin receptor substrate 2 isoform X1 [K07187]
* LIPE (132005105): hormone-sensitive lipase [K07188; EC 3.1.1.79]
* PRKG1 (132016227): cGMP-dependent protein kinase 1 isoform X1 [K07376; EC 2.7.11.12]
* ADCY1 (132016088): adenylate cyclase type 1 isoform X1 [K08041; EC 4.6.1.1]
* ADCY2 (132028199): adenylate cyclase type 2 [K08042; EC 4.6.1.1]
* ADCY3 (132021183): adenylate cyclase type 3 isoform X1 [K08043; EC 4.6.1.1]
* ADCY4 (131999850): adenylate cyclase type 4 isoform X1 [K08044; EC 4.6.1.1]
* ADCY5 (132011863): adenylate cyclase type 5 isoform X1 [K08045; EC 4.6.1.1]
* ADCY6 (132019632): adenylate cyclase type 6 [K08046; EC 4.6.1.1]
* ADCY7 (132005324): adenylate cyclase type 7 isoform X1 [K08047; EC 4.6.1.1]
* ADCY8 (132014306): adenylate cyclase type 8 isoform X1 [K08048; EC 4.6.1.1]
* ADCY9 (132026955): adenylate cyclase type 9 isoform X1 [K08049; EC 4.6.1.1]
* CGA (132017446): glycoprotein hormones alpha chain [K08522]
* FABP4 (132013169): fatty acid-binding protein 4, adipocyte [K08753]
* PLIN1 (132029078): perilipin-1 [K08768]
* AQP7 (132024664): aquaporin-7 [K08771]
* PTGS2 (132025471): prostaglandin G/H synthase 2 [K11987; EC 1.14.99.1]
* NPR1 (132025956): atrial natriuretic peptide receptor 1 isoform X1 [K12323; EC 4.6.1.2]
* NPPA (132001223): natriuretic peptides A isoform X1 [K12334]
* PDE3B (132022676): cGMP-inhibited 3',5'-cyclic phosphodiesterase 3B [K13296; EC 3.1.4.17]
* ABHD5 (132011695): 1-acylglycerol-3-phosphate O-acyltransferase ABHD5 [K13699; EC 2.3.1.51]
* IRS1 (132013605): insulin receptor substrate 1 [K16172]
* PNPLA2 (132016560): patatin-like phospholipase domain-containing protein 2 [K16816; EC 3.1.1.3]
* 132006200: phospholipase A and acyltransferase 3 isoform X1 [K16817; EC 3.1.1.32, 3.1.1.4]
* 132019736: phospholipase A and acyltransferase 3-like [K16817; EC 3.1.1.32, 3.1.1.4]
* 132026555: insulin receptor substrate 3 [K17445]
* IRS4 (132007037): insulin receptor substrate 4 [K17446]
* PRKG2 (132007578): cGMP-dependent protein kinase 2 isoform X1 [K19477; EC 2.7.11.12]
* CIDEC (132009880): cell death activator CIDE-C [K25878]
